# B4FM74
Organism: Zea mays

Receptors in cell-cell communication lists:
A0A1D6EZ76: listed by PlantPhoneDB; from orthologs
A0A1D6GKA8: listed by PlantPhoneDB; from orthologs
A0A1D6KZH0: listed by PlantPhoneDB; from orthologs
A0A1D6M4F7: listed by PlantPhoneDB; from orthologs
A0A1D6MY34: listed by PlantPhoneDB; from orthologs
A0A1D6MY35: listed by PlantPhoneDB; from orthologs
A0A1D6P4F3: listed by PlantPhoneDB; from orthologs
A0A1D6QP94: listed by PlantPhoneDB; from orthologs
A0A1D6QP96: listed by PlantPhoneDB; from orthologs
A0A1R3MG86: listed by PlantPhoneDB; from orthologs
A0A317Y0S2: listed by PlantPhoneDB; from orthologs
A0A317YDP4: listed by PlantPhoneDB; from orthologs
A0A317YJB0: listed by PlantPhoneDB; from orthologs
A0A317YLZ9: listed by PlantPhoneDB; from orthologs
A0A3L6DBM5: listed by PlantPhoneDB; from orthologs
A0A3L6DEK8: listed by PlantPhoneDB; from orthologs
A0A3L6DIL5: listed by PlantPhoneDB; from orthologs
A0A3L6DJ00: listed by PlantPhoneDB; from orthologs
A0A3L6DW82: listed by PlantPhoneDB; from orthologs
A0A3L6E3M3: listed by PlantPhoneDB; from orthologs
A0A3L6ET19: listed by PlantPhoneDB; from orthologs
A0A3L6EZI4: listed by PlantPhoneDB; from orthologs
A0A3L6FEP9: listed by PlantPhoneDB; from orthologs
A0A3L6FGC1: listed by PlantPhoneDB; from orthologs
A0A3L6FVT6: listed by PlantPhoneDB; from orthologs
A0A3L6FWU6: listed by PlantPhoneDB; from orthologs
A0A3L6G3J2: listed by PlantPhoneDB; from orthologs
A0A3L6G417: listed by PlantPhoneDB; from orthologs
B4F8V8: listed by PlantPhoneDB; from orthologs
B4FVH4: listed by PlantPhoneDB; from orthologs
B4G1L3: listed by PlantPhoneDB; from orthologs
B6ST31: listed by PlantPhoneDB; from orthologs
B6SV38: listed by PlantPhoneDB; from orthologs
B6TF11: listed by PlantPhoneDB; from orthologs
B6TSV4: listed by PlantPhoneDB; from orthologs
B6U0R1: listed by PlantPhoneDB; from orthologs
B6UCN1: listed by PlantPhoneDB; from orthologs
C0HI15: listed by PlantPhoneDB; from orthologs
C0P3B0: listed by PlantPhoneDB; from orthologs
C0P5U5: listed by PlantPhoneDB; from orthologs
C0PAY7: listed by PlantPhoneDB; from orthologs
C0PBR1: listed by PlantPhoneDB; from orthologs
C0PHE6: listed by PlantPhoneDB; from orthologs
C4J1A4: listed by PlantPhoneDB; from orthologs
CesA-4: listed by PlantPhoneDB; from orthologs
HAK10: listed by PlantPhoneDB; from orthologs
K7VIZ8: listed by PlantPhoneDB; from orthologs
LOC100281197: listed by PlantPhoneDB; from orthologs
LOC100285094: listed by PlantPhoneDB; from orthologs
LOC100285980: listed by PlantPhoneDB; from orthologs
LOC100304354: listed by PlantPhoneDB; from orthologs
LOC103630365: listed by PlantPhoneDB; from orthologs
LOC103631259: listed by PlantPhoneDB; from orthologs
LOC103633057: listed by PlantPhoneDB; from orthologs
LOC103639428: listed by PlantPhoneDB; from orthologs
LOC542624: listed by PlantPhoneDB; from orthologs
LOC542664: listed by PlantPhoneDB; from orthologs
pk3: listed by PlantPhoneDB; from orthologs